Organism: Brassica oleracea
Source: MapMan bin assignment (PLAZA 5.0)

Genes assigned to this bin (1):
- BolC4t23889H

MapMan bin: Phytohormone action > jasmonic acid > conjugation and degradation > jasmonoyl-amino acid carboxylase
Identifier: 11.7.3.3
Parent bin: Phytohormone action > jasmonic acid > conjugation and degradation
